MapMan bin: Phytohormone action > salicylic acid > biosynthesis > isochorismate synthase
Species: Asparagus officinalis
Database: MapMan bin assignment (PLAZA 5.0)
Identifier: 11.8.1.1
Parent bin: Phytohormone action > salicylic acid > biosynthesis

Genes assigned to this bin (1):
- evm.TU.AsparagusV1_08.566.V1.1
